A KEGG organism pathway
Organism: Halalkalibacterium halodurans (Prokaryotes > Bacteria > Bacilli > Halalkalibacterium)
The steps and any description are KEGG's general ones. This genome's genes are matched to them by orthology.

Reaction sequence 1:
1) 3-Phospho-D-glycerate => 3-Phosphonooxypyruvate. 3-Phospho-D-glycerate + NAD+ <=> 3-Phosphonooxypyruvate + NADH + H+ (R01513, EC 1.1.1.95). Catalysed by D-3-phosphoglycerate dehydrogenase / 2-oxoglutarate reductase: BH1602.
2) 3-Phosphonooxypyruvate => O-Phospho-L-serine. O-Phospho-L-serine + 2-Oxoglutarate <=> 3-Phosphonooxypyruvate + L-Glutamate (R04173, EC 2.6.1.52). Catalysed by phosphoserine aminotransferase: serC (BH1188).
3) O-Phospho-L-serine => L-Serine. O-Phospho-L-serine + H2O <=> L-Serine + Orthophosphate (R00582, EC 3.1.3.3). Catalysed by phosphoserine phosphatase: BH2155.

Reaction sequence 2 (genes listed for only part of it):
1) Formaldehyde => Glycerone. Reaction R01440. No gene is listed for this step.
2) Glycerone => Glycerone phosphate. ATP + Glycerone <=> ADP + Glycerone phosphate (R01011, EC 2.7.1.29). Catalysed by triose/dihydroxyacetone kinase / FAD-AMP lyase (cyclizing): BH3393.
3) Glycerone phosphate <=> D-Fructose 1,6-bisphosphate. D-Fructose 1,6-bisphosphate <=> Glycerone phosphate + D-Glyceraldehyde 3-phosphate (R01068, EC 4.1.2.13). Catalysed by fructose-bisphosphate aldolase, class II: fbaA (BH3786).
4) D-Fructose 1,6-bisphosphate => D-Fructose 6-phosphate. D-Fructose 1,6-bisphosphate + H2O <=> D-Fructose 6-phosphate + Orthophosphate (R00762, EC 3.1.3.11). Catalysed by fructose-1,6-bisphosphatase II: BH3783, BH3431.

Further reactions:
* Glycine => L-Serine. 5,10-Methylenetetrahydrofolate + Glycine + H2O <=> Tetrahydrofolate + L-Serine (R00945, EC 2.1.2.1). Catalysed by glycine hydroxymethyltransferase: glyA (BH3765).
* 2-Phospho-D-glycerate <=> Phosphoenolpyruvate. 2-Phospho-D-glycerate <=> Phosphoenolpyruvate + H2O (R00658, EC 4.2.1.11). Catalysed by enolase 1/2/3: eno (BH3556).
* Oxaloacetate => (S)-Malate. (S)-Malate + NAD+ <=> Oxaloacetate + NADH + H+ (R00342, EC 1.1.1.37). Catalysed by malate dehydrogenase: citH (BH3158).
* Acetate <=> Acetyl phosphate. ATP + Acetate <=> ADP + Acetyl phosphate (R00315, EC 2.7.2.1). Catalysed by acetate kinase: ackA (BH3192).
* Acetyl phosphate <=> Acetyl-CoA. Acetyl-CoA + Orthophosphate <=> CoA + Acetyl phosphate (R00230, EC 2.3.1.8). Catalysed by phosphate acetyltransferase: pta (BH3823).
* Acetate <=> Acetyl-CoA. ATP + Acetate + CoA <=> AMP + Diphosphate + Acetyl-CoA (R00235, EC 6.2.1.1). Catalysed by acetyl-CoA synthetase: BH3201, BH1137, acsA (BH3234).
* (2R)-3-Sulfolactate => 3-Sulfopyruvate. (2R)-3-Sulfolactate + NAD+ <=> 3-Sulfopyruvate + NADH + H+ (R07136, EC 1.1.1.37). Catalysed by malate dehydrogenase: citH.
* D-Fructose 6-phosphate => D-Fructose 1,6-bisphosphate. ATP + D-Fructose 6-phosphate <=> ADP + D-Fructose 1,6-bisphosphate (R00756, EC 2.7.1.11). Catalysed by 6-phosphofructokinase 1: pfk (BH3164).
* L-Serine => 5,10-Methylenetetrahydromethanopterin. L-Serine + 5,6,7,8-Tetrahydromethanopterin <=> 5,10-Methylenetetrahydromethanopterin + Glycine + H2O (R09099, EC 2.1.2.1). Catalysed by glycine hydroxymethyltransferase: glyA.
* 2-Phospho-D-glycerate <=> 3-Phospho-D-glycerate (R01518, EC 5.4.2.11, 5.4.2.12). Catalysed by 2,3-bisphosphoglycerate-dependent phosphoglycerate mutase: BH0285; 2,3-bisphosphoglycerate-independent phosphoglycerate mutase: pgm (BH3557).
* S-(Hydroxymethyl)glutathione => S-Formylglutathione. S-(Hydroxymethyl)glutathione + NAD+ <=> S-Formylglutathione + NADH + H+ (R06983, EC 1.1.1.284). Catalysed by S-(hydroxymethyl)glutathione dehydrogenase / alcohol dehydrogenase: adhB (BH1829).

Compounds on the reference map, across all species:
CO2; Pyruvate; Acetyl-CoA; Acetate; Oxaloacetate; Glycine; Glyoxylate; Formate; L-Serine; Formaldehyde; Phosphoenolpyruvate; L-Tyrosine; D-Fructose 6-phosphate; Tetrahydrofolate; Glycerone phosphate; D-Glyceraldehyde 3-phosphate; Methanol; 5,10-Methylenetetrahydrofolate; (S)-Malate; Hydroxypyruvate; Glycerone; 3-Phospho-D-glycerate; D-Ribulose 5-phosphate; Methylamine; Acetyl phosphate; D-Xylulose 5-phosphate; CO; D-Glycerate; 2-Oxoadipate; D-Fructose 1,6-bisphosphate; Tyramine; Dimethylamine; Trimethylamine; Sulfoacetaldehyde; 2-Phospho-D-glycerate; Methanofuran; Coenzyme F420; Formylmethanofuran; O-Phospho-L-serine; S-Formylglutathione; N-Methyl-L-glutamate; Reduced coenzyme F420; Trimethylamine N-oxide; 5,6,7,8-Tetrahydromethanopterin; 5-Formyl-5,6,7,8-tetrahydromethanopterin; Methane; 3-Phosphonooxypyruvate; Coenzyme M; 2-(Methylthio)ethanesulfonate; 5,10-Methenyltetrahydromethanopterin; L-Malyl-CoA; 5,10-Methylenetetrahydromethanopterin; 5-Methyl-5,6,7,8-tetrahydromethanopterin; Coenzyme B; 5-Amino-6-(1-D-ribitylamino)uracil; Coenzyme M 7-mercaptoheptanoylthreonine-phosphate heterodisulfide; 3-Sulfopyruvate; D-arabino-Hex-3-ulose 6-phosphate; (2R)-O-Phospho-3-sulfolactate; (2R)-3-Sulfolactate; S-(Hydroxymethyl)glutathione; (R)-(Homo)2-citrate; 2-Oxopimelate; 2-Oxosuberate; 7-Oxoheptanoic acid; 7-Mercaptoheptanoic acid; 7-Mercaptoheptanoylthreonine; (-)-threo-Iso(homo)2-citrate; (R)-(Homo)3-citrate; (-)-threo-Iso(homo)3-citrate; 5-Methyl-H4SPT; Tetrahydrosarcinapterin; Coenzyme F420-3; Coenzyme F420-1; Coenzyme F420-0; 7,8-Didemethyl-8-hydroxy-5-deazariboflavin; (2S)-Lactyl-2-diphospho-5'-guanosine; (2S)-2-Phospholactate; cis-(Homo)2-aconitate; cis-(Homo)3-aconitate; gamma-Glutamyltyramine; (5-Formylfuran-3-yl)methyl phosphate; [5-(Aminomethyl)furan-3-yl]methyl phosphate; [5-(Aminomethyl)furan-3-yl]methyl diphosphate; (4-{4-[2-(gamma-L-Glutamylamino)ethyl]phenoxymethyl}furan-2-yl)methanamine; 5-Amino-5-(4-hydroxybenzyl)-6-(D-ribitylimino)-5,6-dihydrouracil; Dehydro coenzyme F420-0; Enolpyruvoyl-2-diphospho-5'-guanosine

Name of this pathway: Methane metabolism - Halalkalibacterium halodurans
KEGG pathway bha00680
Class: Metabolism > Energy metabolism

Methane is metabolized principally by methanotrophs and methanogens in the global carbon cycle. Methanotrophs consume methane as the only source of carbon, while methanogens produce methane as a metabolic byproduct. Methylotrophs, which are microorganisms that can obtain energy for growth by oxidizing one-carbon compounds, such as methanol and methane, are situated between methanotrophs and methanogens. Methanogens can obtain energy for growth by converting a limited number of substrates to methane under anaerobic conditions. Three types of methanogenic pathways are known: CO2 to methane, methanol to methane, and acetate to methane. Methanogens use 2-mercaptoethanesulfonate (CoM; coenzyme M) as the terminal methyl carrier in methanogenesis and have four enzymes for CoM biosynthesis. Coenzyme B-Coenzyme M heterodisulfide reductase (Hdr), requiring for the final reaction steps of methanogenic pathway, is divided into two types: cytoplasmic HdrABC in most methanogens and membrane-bound HdrED in Methanosarcina species. In methanotrophs and methyltrophs methane is oxidized to form formaldehyde, which is at the diverging point for further oxidation to CO2 for energy source and assimilation for biosynthesis. There are three pathways that convert formaldehyde to C2 or C3 compounds: serine pathway, ribulose monophosphate pathway, and xylulose monophosphate pathway. The first two pathways are found in prokaryotes and the third is found in yeast. As a special case of methylotrophs, various amines can be used as carbon sources in trimethylamine metabolism.

Modules complete in this genome:
* Serine biosynthesis, glycerate-3P => serine (M00020)

Related pathways:
* Glycolysis / Gluconeogenesis; Pentose phosphate pathway; Glycine, serine and threonine metabolism; Lysine biosynthesis; Glyoxylate and dicarboxylate metabolism; Riboflavin metabolism; Folate biosynthesis; Nitrogen metabolism; Sulfur metabolism
